# Protein export - Faecalibaculum rodentium
KEGG pathway fro03060
Organism: Faecalibaculum rodentium (Prokaryotes > Bacteria > other Bacillota > Faecalibaculum)
The steps and any description are KEGG's general ones. This genome's genes are matched to them by orthology.
Class: Genetic Information Processing > Folding, sorting and degradation

The protein export is the active transport of proteins from the cytoplasm to the exterior of the cell, or to the periplasmic compartment in Gram-negative bacteria. The sec dependent pathway is the general protein export system that transports newly synthesized proteins into or across the cell membrane. The translocation channel is formed from a conserved trimeric membrane protein complex, called the Sec61/SecY complex. The twin-arginine translocation (Tat) pathway is another protein transport system that transports folded proteins in bacteria, archaea, and chloroplasts. Many Tat systems comprise three functionally different membrane proteins, TatA, TatB, and TatC, but TatA and TatE seem to have overlapping functions, with TatA having by far the more important role.

Genes
- AALO17_04660: preprotein translocase, SecY subunit [K03076]
- AALO17_13970: hypothetical protein [K03073]
- AALO17_13940: preprotein translocase, SecG subunit [K03075]
- AALO17_27930: protein translocase subunit yidC [K03217]
- AALO17_21570: preprotein translocase, SecA subunit [K03070; EC 7.4.2.8]
- AALO17_09400: signal recognition particle protein Srp54 [K03106; EC 3.6.5.4]
- AALO17_09940: cell division protein FtsY [K03110]
- AALO17_24440: signal peptidase I, bacterial type [K03100; EC 3.4.21.89]
- AALO17_16740: signal peptidase I [K03100; EC 3.4.21.89]
- AALO17_09470: signal peptidase I bacterial type [K03100; EC 3.4.21.89]
- AALO17_26630: signal peptidase [K03100; EC 3.4.21.89]
- AALO17_19900: signal peptidase I [K03100; EC 3.4.21.89]
- AALO17_14650: signal peptidase II [K03101; EC 3.4.23.36]
